L-serine biosynthesis I

Organism: Malus domestica
Source: MdomesticaCyc enzyme list, placed on PMN pathways by enzyme name (computationally predicted pathway/genome database)

Identifier: SERSYN-PWY
Pathway class: L-serine Biosynthesis
Linked pathways: 3-phospho-D-glycerate -> glycolysis I (from glucose 6-phosphate); L-serine -> L-tryptophan biosynthesis -> glycine biosynthesis I -> L-cysteine biosynthesis I; 3-phospho-D-glycerate -> Glycolysis
Evidence in the reference record: experimental

Summary (from the reference record of this pathway):
Serine biosynthesis in plants proceeds by two pathways, the so called phosphorylated pathway and the glycolate pathway. In the phosphorylated pathway (depicted here), serine is derived from 3-phosphoglycerate, an intermediate of glycolysis. This pathway also operates in bacteria, yeast, and animals. In the glycolate pathway, which is part of photorespiration (photorespiration), serine is derived from glycolate via glycine. The glycolate pathway dominates in the photosynthetic tissues. Most of the serine produced in this pathway continues with the photorespiration pathway and is returned to Calvin cycle via hydroxypyruvate and glycerate. The phosphorylated pathway is thought to contribute to serine biosynthesis in the dark and in non-photosynthetic tissues. Genes of the phosphorylated pathway are upregulated by high salinity, flood and cold. It indicates that the phosphorylated pathway is also important in supplying serine under environmental stresses.

Reactions in order:
1. 3-phospho-D-glycerate + NAD+ <=> H+ + 3-phosphooxypyruvate + NADH (EC 1.1.1.95; PGLYCDEHYDROG-RXN)
   enzyme: D-3-phosphoglycerate dehydrogenase, encoded by MD05G1088400, MD09G1157900, MD17G1143900
2. L-glutamate + 3-phosphooxypyruvate <=> O-phospho-L-serine + 2-oxoglutarate (EC 2.6.1.52; PSERTRANSAM-RXN)
   enzyme: 3-phosphoserine aminotransferase, encoded by MD02G1119200, MD15G1233200
3. O-phospho-L-serine + H2O => L-serine + phosphate (EC 3.1.3.3; RXN0-5114; location: periplasm (sensu Gram-negative Bacteria), cytosol)
   no enzyme is linked to this step in the database

Genes (5): MD05G1088400, MD09G1157900, MD17G1143900, MD02G1119200, MD15G1233200
